Pentose and glucuronate interconversions in Blautia luti ERR1022379
Subsystem of AGORA2 Blautia luti ERR1022379, a genome-scale metabolic model of Blautia luti ERR1022379, version 2.01. It holds 9 reactions and 9 genes.

1. L-arabinitol:NADP oxidoreductase (ABTOXy), EC 1.1.1.21
   L-arabinitol + NADP+ <-> L-arabinose + H+ + NADPH  (cytosol)
   Genes: ERR1022379.contigs.RAST.CDS.2933

2. L-arabinose isomerase (ARAI), EC 5.3.1.4
   L-arabinose <-> L-Ribulose  (cytosol)
   Genes: ERR1022379.contigs.RAST.CDS.3861

3. 2-dehydro-3-deoxygluconokinase (DDGLK), EC 2.7.1.178, 2.7.1.45
   2-Dehydro-3-deoxy-D-gluconate + ATP -> 2-Dehydro-3-deoxy-D-gluconate 6-phosphate + ADP + H+  (cytosol)
   Genes: ERR1022379.contigs.RAST.CDS.3808

4. Lacaldehyde reductase (R-propane-1,2-diol forming), NADPH (LCARRy), EC 1.1.1.21
   H+ + (R)-lactaldehyde + NADPH <-> (R)-propane-1,2-diol + NADP+  (cytosol)
   Genes: ERR1022379.contigs.RAST.CDS.169

5. Mannonate oxidoreductase (MANAO), EC 1.1.1.57
   D-Mannonate + NAD+ <-> D-Fructuronate + H+ + NADH  (cytosol)
   Genes: ERR1022379.contigs.RAST.CDS.1532

6. L-ribulose-phosphate 4-epimerase (RBP4E), EC 5.1.3.4
   L-Ribulose 5-phosphate <-> D-xylulose 5-phosphate(2-)  (cytosol)
   Genes: ERR1022379.contigs.RAST.CDS.2723

7. Rhamnulokinase (RMK2), EC 2.7.1.5
   ATP + L-xylulose <-> ADP + H+ + L-Xylulose 1-phosphate  (cytosol)
   Genes: ERR1022379.contigs.RAST.CDS.504 or ERR1022379.contigs.RAST.CDS.3324

8. tagaturonate reductase (TAGURr), EC 1.1.1.58
   D-Altronate + NAD+ <-> H+ + NADH + D-Tagaturonate  (cytosol)
   Genes: ERR1022379.contigs.RAST.CDS.3806

9. UDPglucoseNAD+ oxidoreductase (UDPGDr), EC 1.1.1.22
   H2O + 2 NAD+ + UDPglucose <-> 3 H+ + 2 NADH + UDP-D-glucuronate  (cytosol)

Genes: ERR1022379.contigs.RAST.CDS.2933, ERR1022379.contigs.RAST.CDS.3861, ERR1022379.contigs.RAST.CDS.3808, ERR1022379.contigs.RAST.CDS.169, ERR1022379.contigs.RAST.CDS.1532, ERR1022379.contigs.RAST.CDS.2723, ERR1022379.contigs.RAST.CDS.504, ERR1022379.contigs.RAST.CDS.3324, ERR1022379.contigs.RAST.CDS.3806